# beta-Lactam resistance - Nonomuraea coxensis
KEGG pathway ncx01501
Organism: Nonomuraea coxensis (Prokaryotes > Bacteria > Actinomycetota > Nonomuraea)
The steps and any description are KEGG's general ones. This genome's genes are matched to them by orthology.
Class: Human Diseases > Drug resistance: antimicrobial

## Interactions and regulation (reference wiring, genes placed by orthology)
- Key: -> activation, -| inhibition, => induced expression, =| repressed expression, --- binding, -+- dissociation, ..> indirect effect, -/- lost interaction, ... state change.
- blaB/bla/Nocox_33480 [penP] -| beta-Lactam antibiotics
- beta-Lactam antibiotics -| spoVD; pbpB
- beta-Lactam antibiotics -> oppA2 group (oppA2, gsiC4, oppC3, oppD8, oppF10) (indirect effect)
- beta-Lactam antibiotics -> Nocox_03670 [blaR1]
- Nocox_03670 [blaR1] -| blaI
- blaI =| blaB/bla/Nocox_33480 [penP]
- oppA2 group -> ybbD1 group (ybbD1, ybbD2, ybbD3, ybbD4) (indirect effect)
- ybbD1 group -| blaI (indirect effect)

## Genes
- ybbD1 (Nocox_04970): putative lipoprotein YbbD precursor [K01207; EC 3.2.1.52]
- ybbD2 (Nocox_06220): putative lipoprotein YbbD precursor [K01207; EC 3.2.1.52]
- ybbD3 (Nocox_09740): putative lipoprotein YbbD precursor [K01207; EC 3.2.1.52]
- ybbD4 (Nocox_10270): putative lipoprotein YbbD precursor [K01207; EC 3.2.1.52]
- oppA2 (Nocox_39170): Oligopeptide-binding protein OppA precursor [K15580]
- gsiC4 (Nocox_39165): Glutathione transport system permease protein GsiC [K15581]
- oppC3 (Nocox_39160): Oligopeptide transport system permease protein OppC [K15582]
- oppD8 (Nocox_39155): Oligopeptide transport ATP-binding protein OppD [K15583]
- oppF10 (Nocox_39150): Oligopeptide transport ATP-binding protein OppF [K10823]
- Nocox_03670: heat shock protein HtpX [K02172]
- blaI (Nocox_03675): Transcriptional regulator BlaI [K02171]
- blaB (Nocox_06310): Beta-lactamase regulatory protein BlaB [K17836; EC 3.5.2.6]
- bla (Nocox_29400): Beta-lactamase FAR-1 precursor [K17836; EC 3.5.2.6]
- Nocox_33480: hypothetical protein [K17836; EC 3.5.2.6]
- rtcB2 (Nocox_38140): RNA-splicing ligase RtcB [K18148]
- spoVD (Nocox_31970): Stage V sporulation protein D [K05515; EC 3.4.16.4]
- pbpB (Nocox_15335): Penicillin-binding protein PbpB [K03587; EC 3.4.16.4]

## Modules complete in this genome
- beta-Lactam resistance, Bla system (M00627)
